Fat digestion and absorption - Sciurus carolinensis (gray squirrel)
KEGG pathway ncar04975
Organism: Sciurus carolinensis (gray squirrel) (Eukaryotes > Animals > Mammals > Rodents)
The steps and any description are KEGG's general ones. This genome's genes are matched to them by orthology.
Class: Organismal Systems > Digestive system

Fat is an important energy source from food. More than 95% of dietary fat is long-chain triacylglycerols (TAG), the remaining being phospholipids (4.5%) and sterols. In the small intestine lumen, dietary TAG is hydrolyzed to fatty acids (FA) and monoacylglycerols (MAG) by pancreatic lipase. These products are then emulsified with the help of phospholipids (PL) and bile acids (BA) present in bile to form micelles. Free FAs and MAGs are taken up by the enterocyte where they are rapidly resynthesized in endoplasmic reticulum (ER) to form TAG. PLs from the diet as well as bile - mainly LPA - too are absorbed by the enterocyte and are acylated to form phosphatidic acid (PA), which is also converted into TAG. Absorbed cholesterol (CL) is acylated to cholesterol esters (CE). Within the ER, TAG joins CE and apolipoprotein B (ApoB) to form chylomicrons that enter circulation through the lymph.

[Interactions and regulation (reference wiring, genes placed by orthology)]
Fabp2 binds Fatty acid.
Fabp1 binds Fatty acid.

[Genes]
Acat1 (124960419): acetyl-CoA acetyltransferase, mitochondrial [K00626; EC 2.3.1.9]
Acat2 (124988923): acetyl-CoA acetyltransferase, cytosolic [K00626; EC 2.3.1.9]
Pla2g2e (124960500): group IIE secretory phospholipase A2 [K01047; EC 3.1.1.4]
124969812: group 10 secretory phospholipase A2-like [K01047; EC 3.1.1.4]
Pla2g2f (124984456): group IIF secretory phospholipase A2-like [K01047; EC 3.1.1.4]
Pla2g2c (124984465): group IIC secretory phospholipase A2-like isoform X1 [K01047; EC 3.1.1.4]
Pla2g2d (124984498): group IID secretory phospholipase A2-like [K01047; EC 3.1.1.4]
Pla2g12b (124985388): group XIIB secretory phospholipase A2-like protein isoform X1 [K01047; EC 3.1.1.4]
Pla2g1b (124990140): phospholipase A2-like [K01047; EC 3.1.1.4]
Pla2g3 (124991958): group 3 secretory phospholipase A2-like isoform X1 [K01047; EC 3.1.1.4]
Pla2g2a (124992670): phospholipase A2, membrane associated-like [K01047; EC 3.1.1.4]
Pla2g5 (124994826): phospholipase A2 group V-like isoform X1 [K01047; EC 3.1.1.4]
Pla2g12a (124995067): group XIIA secretory phospholipase A2 [K01047; EC 3.1.1.4]
Plpp2 (124975377): phospholipid phosphatase 2 isoform X1 [K01080; EC 3.1.3.4, 3.1.3.113, 3.1.3.114, 3.1.3.115]
Plpp3 (124984274): phospholipid phosphatase 3 [K01080; EC 3.1.3.4, 3.1.3.113, 3.1.3.114, 3.1.3.115]
Plpp1 (124987057): phospholipid phosphatase 1 isoform X1 [K01080; EC 3.1.3.4, 3.1.3.113, 3.1.3.114, 3.1.3.115]
Abca1 (124964198): ATP-binding cassette, subfamily A (ABC1), member 1 [K05641]
Abcg5 (124963654): ATP-binding cassette, subfamily G (WHITE), member 5 (sterolin 1) [K05683]
Abcg8 (124963655): ATP-binding cassette, subfamily G (WHITE), member 8 (sterolin 2) [K05684]
Cd36 (124990830): platelet glycoprotein 4 [K06259]
Slc27a4 (124964669): long-chain fatty acid transport protein 4 [K08745; EC 6.2.1.-]
Fabp1 (124963714): fatty acid-binding protein, liver [K08750]
Fabp2 (124994702): fatty acid-binding protein 2, intestinal [K08751]
Apoa1 (124959826): apolipoprotein A-I [K08757]
Apoa4 (124959796): apolipoprotein A-IV [K08760]
Dgat1 (124979633): diacylglycerol O-acyltransferase 1 isoform X1 [K11155; EC 2.3.1.20, 2.3.1.75, 2.3.1.76]
Dgat2 (124959932): diacylglycerol O-acyltransferase 2 isoform X1 [K11160; EC 2.3.1.20, 2.3.1.75]
Cel (124964780): bile salt-activated lipase-like [K12298; EC 3.1.1.3, 3.1.1.13]
Agpat2 (124964269): 1-acyl-sn-glycerol-3-phosphate acyltransferase beta [K13509; EC 2.3.1.51]
Agpat1 (124988247): 1-acyl-sn-glycerol-3-phosphate acyltransferase alpha [K13509; EC 2.3.1.51]
Scarb1 (124990716): scavenger receptor class B member 1 isoform X1 [K13885]
124985071: pancreatic triacylglycerol lipase-like isoform X1 [K14073; EC 3.1.1.3]
124985153: pancreatic triacylglycerol lipase isoform X1 [K14073; EC 3.1.1.3]
Pnliprp1 (124985065): inactive pancreatic lipase-related protein 1 [K14074; EC 3.1.1.3]
124985107: pancreatic lipase-related protein 2-like isoform X1 [K14075; EC 3.1.1.3]
124984424: gastric triacylglycerol lipase-like isoform X1 [K14452; EC 3.1.1.3]
Got2 (124967329): aspartate aminotransferase, mitochondrial [K14455; EC 2.6.1.1]
Mogat3 (124970080): 2-acylglycerol O-acyltransferase 3-like [K14456; EC 2.3.1.20, 2.3.1.22]
Mogat2 (124960312): 2-acylglycerol O-acyltransferase 2-like [K14457; EC 2.3.1.22]
124970079: 2-acylglycerol O-acyltransferase 2-B-like isoform X1 [K14457; EC 2.3.1.22]
124988448: colipase [K14460]
Npc1l1 (124990862): Niemann-Pick C1-like protein 1 [K14461]
Apob (124963036): apolipoprotein B-100-like [K14462]
Mttp (124994576): microsomal triglyceride transfer protein large subunit [K14463]
